# Nucleotide excision repair - Actinoplanes friuliensis
KEGG pathway afs03420
Organism: Actinoplanes friuliensis (Prokaryotes > Bacteria > Actinomycetota > Actinoplanes)
The steps and any description are KEGG's general ones. This genome's genes are matched to them by orthology.
Class: Genetic Information Processing > Replication and repair

Genes
* AFR_05290: transcription-repair coupling factor [K03723; EC 5.6.2.4]
* uvrA (AFR_10535): excinuclease ABC subunit A [K03701]
* AFR_10465: excinuclease ABC subunit B [K03702]
* AFR_10545: UvrABC system protein C [K03703]
* AFR_32250: excinuclease ABC subunit C [K03703]
* AFR_05070: putative ATP-dependent DNA helicase [K03657; EC 5.6.2.4]
* AFR_38355: putative ATP-dependent DNA helicase [K03657; EC 5.6.2.4]
* AFR_38475: putative ATP-dependent DNA helicase [K03657; EC 5.6.2.4]
* AFR_10430: putative DNA polymerase I [K02335; EC 2.7.7.7]
* AFR_36995: DNA ligase [K01972; EC 6.5.1.2]
* AFR_18045: DNA ligase [K01972; EC 6.5.1.2]
* AFR_02080: putative ATP-dependent DNA helicase [K10843; EC 5.6.2.4]
